Organism: Genlisea aurea
Source: PlantRegMap (part 2 of 2)
Method: promoter scan with the factor's binding motif, no further support

Genes with the motif in their promoter, continued:
M569_10385 M569_00978 M569_07685 M569_14430 M569_14915 M569_02275 M569_14363 M569_11727 M569_15128 M569_13992 M569_03662 M569_00329 M569_03353 M569_01094 M569_15314 M569_09288 M569_07548 M569_15196 M569_17636 M569_04270 M569_07923 M569_08803 M569_13710 M569_07028 M569_10860
M569_06213 M569_13644 M569_04433 M569_11400 M569_17155 M569_07387 M569_14721 M569_16134 M569_12696 M569_02621 M569_15573 M569_10064 M569_13826 M569_13657 M569_11047 M569_07142 M569_11593 M569_06933 M569_03672 M569_00375 M569_05580 M569_09597 M569_02750 M569_02952 M569_01305
M569_04891 M569_03179 M569_16384 M569_08256 M569_02937 M569_02699 M569_05014 M569_00654 M569_10332 M569_05798 M569_08168 M569_07782 M569_11543 M569_03770 M569_13485 M569_05377 M569_03939 M569_12928 M569_08568 M569_04800 M569_16947 M569_04487 M569_14167 M569_14987 M569_15449
M569_15737 M569_16993 M569_09889 M569_08713 M569_00471 M569_00636 M569_16869 M569_03008 M569_10884 M569_10028 M569_11712 M569_09155 M569_01096 M569_16298 M569_06108 M569_16561 M569_01013 M569_10437 M569_16681 M569_13714 M569_05740 M569_08315 M569_12186 M569_07337 M569_02288
M569_17186 M569_16040 M569_06761 M569_12542 M569_07042 M569_03836 M569_09197 M569_06945 M569_16654 M569_16863 M569_14043 M569_11999 M569_14060 M569_00970 M569_04165 M569_12720 M569_03610 M569_16700 M569_14409 M569_09161 M569_15072 M569_14450 M569_13735 M569_10375 M569_17018
M569_02448 M569_15495 M569_05473 M569_16971 M569_15273 M569_14379 M569_00373 M569_01478 M569_08460 M569_03358 M569_11595 M569_13263 M569_12462 M569_08203 M569_16246 M569_08574 M569_16077 M569_11839 M569_12849 M569_02558 M569_07532 M569_11989 M569_06440 M569_14080 M569_09341
M569_11730 M569_12957 M569_05472 M569_02549 M569_06948 M569_06470 M569_02166 M569_01736 M569_10374 M569_11189 M569_08514 M569_01327 M569_05752 M569_14527 M569_12106 M569_14887 M569_16823 M569_06265 M569_04170 M569_13712 M569_05265 M569_09309 M569_14875 M569_08853 M569_07279
M569_06112 M569_06709 M569_10481 M569_08199 M569_12969 M569_13896 M569_15083 M569_11352 M569_08009 M569_01594 M569_12364 M569_07286 M569_13542 M569_16144 M569_16656 M569_10045 M569_10392 M569_13248 M569_15887 M569_12152 M569_00441 M569_13597 M569_03009 M569_07862 M569_06238
M569_14602 M569_16919 M569_06733 M569_16537 M569_16328 M569_00518 M569_11246 M569_12080 M569_09273 M569_08858 M569_12716 M569_12632 M569_15376 M569_13937 M569_14698 M569_13334 M569_03912 M569_08576 M569_13658 M569_16644 M569_10942 M569_05996 M569_13973 M569_14180 M569_04588
M569_01752 M569_10673 M569_13200 M569_01207 M569_07955 M569_04109 M569_12317 M569_08075 M569_15588 M569_01383 M569_09364 M569_09182 M569_13762 M569_08752 M569_06417 M569_07330 M569_15764 M569_08308 M569_04207 M569_13653 M569_03230 M569_03029 M569_15845 M569_03902 M569_07878
M569_12834 M569_05455 M569_13558 M569_08263 M569_16830 M569_17531 M569_02196 M569_07037 M569_14528 M569_17523 M569_09887 M569_14040 M569_00649 M569_15953 M569_04880 M569_17463 M569_05723 M569_12320 M569_14693 M569_00766 M569_02895 M569_15963 M569_01599 M569_03194 M569_02443
M569_02455 M569_05525 M569_04802 M569_15039 M569_00376 M569_11711 M569_05782 M569_03138 M569_02342 M569_12929 M569_06850 M569_13035 M569_13423 M569_07739 M569_11385 M569_11736 M569_06024 M569_16575 M569_09625 M569_03604 M569_08481 M569_03198 M569_13211 M569_17141 M569_09318
M569_14208 M569_02043 M569_07544 M569_07473 M569_01075 M569_00463 M569_13617 M569_05262 M569_10878 M569_04311 M569_04503 M569_11637 M569_11153 M569_03804 M569_03305 M569_08804 M569_01780 M569_06390 M569_10389 M569_08843 M569_15794 M569_11887 M569_13441 M569_13840 M569_08169
M569_14713 M569_03371 M569_06156 M569_10802 M569_05000 M569_06428 M569_03898 M569_15809 M569_00990 M569_04058 M569_12580 M569_02666 M569_10522 M569_03378 M569_15956 M569_05315 M569_05456 M569_12065 M569_11351 M569_10018 M569_09942 M569_06375 M569_00942 M569_17647 M569_11280
M569_15371 M569_15968 M569_09952 M569_02713 M569_14833 M569_03005 M569_10677 M569_05886 M569_11790 M569_11948 M569_03413 M569_10012 M569_15191 M569_00346 M569_02598 M569_00046 M569_16041 M569_10872 M569_00220 M569_17057 M569_11673 M569_04305 M569_10863 M569_00592 M569_02560
M569_13667 M569_13589 M569_17372 M569_04302 M569_03840 M569_14804 M569_10267 M569_03181 M569_06486 M569_14466 M569_08928 M569_08685 M569_14136 M569_01371 M569_11185 M569_00442 M569_17244 M569_04166 M569_07100 M569_17554 M569_04908 M569_07232 M569_12014 M569_09403 M569_07086
M569_01445 M569_12664 M569_04122 M569_10077 M569_07248 M569_08688 M569_09252 M569_15720 M569_11927 M569_05476 M569_07299 M569_03978 M569_04373 M569_13079 M569_09631 M569_11562 M569_05919 M569_07255 M569_05821 M569_04128 M569_07838 M569_17268 M569_04205 M569_11886 M569_15195
M569_11223 M569_03748 M569_10694 M569_11700 M569_08734 M569_17140 M569_00519 M569_06724 M569_04956 M569_09677 M569_07526 M569_13625 M569_17011 M569_16239 M569_00756 M569_11890 M569_08754 M569_06272 M569_14768 M569_17529 M569_09164 M569_03807 M569_11235 M569_09983 M569_08165
M569_14985 M569_05974 M569_15517 M569_16024 M569_12885 M569_10123 M569_07568 M569_12109 M569_01027 M569_12292 M569_05939 M569_17301 M569_12322 M569_14816 M569_09621 M569_02618 M569_05147 M569_16307 M569_15925 M569_06878 M569_06249 M569_00381 M569_03084 M569_05436 M569_15923
M569_13572 M569_03279 M569_10705 M569_01573 M569_01369 M569_15442 M569_10104 M569_03749 M569_17116 M569_11182 M569_09556 M569_07918 M569_16421 M569_07344 M569_00166 M569_03296 M569_15116 M569_15267 M569_08393 M569_01587 M569_11231 M569_12176 M569_05696 M569_11523 M569_14067
M569_05319 M569_08553 M569_01824 M569_02159 M569_00161 M569_08028 M569_08563 M569_09618 M569_03762 M569_08429 M569_12546 M569_12665 M569_08268 M569_10366 M569_09929 M569_01153 M569_01754 M569_00908 M569_06662 M569_14226 M569_09746 M569_01929 M569_09595 M569_09674 M569_04388
M569_10176 M569_04686 M569_05095 M569_01469 M569_16746 M569_05281 M569_17271 M569_01132 M569_05683 M569_12894 M569_02845 M569_08617 M569_16930 M569_06456 M569_04912 M569_10478 M569_09139 M569_14629 M569_00785 M569_10945 M569_11667 M569_11661 M569_07371 M569_00572 M569_02316
M569_16350 M569_06392 M569_15427 M569_10730 M569_10038 M569_16634 M569_01581 M569_03756 M569_04553 M569_05143 M569_01351 M569_13258 M569_08630 M569_01781 M569_02138 M569_15864 M569_04541 M569_17404 M569_08215 M569_12625 M569_06222 M569_13741 M569_14796 M569_07920 M569_16216
M569_02633 M569_00722 M569_06494 M569_03367 M569_00759 M569_07609 M569_15453 M569_14884 M569_01954 M569_07426 M569_02197 M569_16107 M569_09626 M569_13763 M569_03861 M569_06051 M569_03508 M569_01245 M569_02964 M569_03406 M569_03336 M569_13738 M569_07653 M569_00070 M569_03321
M569_03704 M569_14921 M569_05314 M569_08868 M569_12217 M569_02308 M569_13489 M569_15189 M569_17305 M569_04162 M569_07861 M569_07655 M569_17110 M569_12307 M569_12915 M569_12767 M569_01197 M569_05942 M569_02450 M569_10268 M569_03208 M569_12563 M569_07541 M569_11034 M569_14370
M569_14462 M569_10117 M569_16045 M569_11131 M569_09542 M569_08875 M569_02295 M569_16982 M569_07757 M569_06061 M569_06394 M569_09391 M569_02361 M569_14683 M569_08423 M569_09917 M569_15212 M569_10487 M569_01811 M569_16534 M569_13265 M569_02215 M569_11769 M569_06921 M569_14949
M569_01337 M569_00363 M569_13023 M569_09327 M569_07824 M569_14019 M569_16783 M569_08562 M569_05092 M569_01030 M569_16776 M569_03468 M569_04421 M569_14785 M569_14362 M569_11634 M569_14309 M569_13205 M569_11967 M569_01666 M569_13349 M569_06657 M569_02590 M569_04263 M569_05298
M569_05208 M569_09643 M569_03526 M569_12734 M569_07591 M569_02673 M569_04815 M569_02556 M569_00311 M569_13390 M569_05112 M569_01775 M569_15583 M569_11813 M569_14928 M569_01355 M569_05219 M569_09023 M569_01735 M569_17364 M569_07235 M569_11512 M569_10978 M569_05132 M569_11022
M569_09939 M569_07006 M569_12350 M569_05409 M569_16881 M569_03761 M569_10346 M569_03548 M569_04847 M569_01486 M569_08294 M569_16712 M569_14510 M569_09218 M569_05548 M569_08295 M569_15928 M569_00419 M569_03528 M569_12442 M569_09367 M569_15051 M569_04253 M569_02903 M569_10430
M569_07650 M569_07133 M569_04464 M569_07951 M569_15400 M569_12961 M569_10918 M569_04011 M569_15496 M569_12898 M569_09241 M569_14978 M569_14877 M569_00637 M569_07449 M569_03150 M569_11751 M569_15972 M569_07800 M569_00168 M569_02360 M569_05653 M569_01623 M569_01640 M569_12099
M569_07099 M569_04843 M569_17487 M569_15054 M569_02942 M569_02096 M569_00477 M569_04712 M569_10169 M569_09130 M569_08673 M569_01870 M569_14410 M569_05494 M569_13134 M569_14065 M569_10617 M569_10668 M569_15001 M569_06384 M569_17618 M569_00800 M569_14461 M569_05311 M569_08357
M569_01595 M569_11831 M569_16827 M569_04377 M569_03118 M569_14415 M569_04060 M569_06898 M569_07457 M569_15615 M569_12309 M569_06207 M569_14939 M569_01534 M569_11933 M569_10423 M569_06981 M569_05871 M569_01010 M569_11088 M569_02396 M569_01552 M569_14008 M569_10849 M569_02546
M569_06248 M569_16758 M569_15170 M569_06773 M569_10240 M569_06816 M569_10377 M569_08067 M569_09099 M569_01174 M569_15074 M569_02910 M569_14624 M569_16672 M569_03976 M569_01222 M569_16086 M569_01137 M569_08935 M569_01805 M569_14342 M569_10400 M569_01034 M569_07118 M569_14451
M569_03409 M569_15732 M569_00580 M569_09042 M569_02781 M569_02301 M569_01952 M569_06593 M569_14952 M569_07945 M569_06276 M569_06930 M569_04328 M569_14913 M569_06699 M569_14871 M569_03161 M569_11525 M569_02409 M569_04246 M569_12263 M569_10546 M569_09423 M569_17712 M569_13882
M569_17210 M569_11021 M569_10180 M569_11342 M569_06963 M569_06503 M569_06922 M569_12154 M569_13645 M569_02486 M569_17378 M569_17568 M569_06969 M569_14154 M569_09837 M569_04919 M569_13499 M569_09304 M569_10794 M569_06127 M569_10941 M569_07576 M569_09567 M569_02058 M569_11588
M569_06813 M569_11256 M569_03696 M569_06425 M569_12897 M569_03866 M569_08417 M569_14139 M569_12944 M569_06183 M569_00138 M569_14419 M569_13306 M569_09593 M569_09203 M569_00921 M569_15733 M569_14190 M569_13195 M569_03781 M569_17393 M569_04110 M569_06991 M569_05110 M569_09108
M569_06639 M569_10174 M569_04052 M569_03193 M569_16985 M569_05111 M569_14297 M569_14993 M569_02999 M569_17183 M569_00965 M569_06408 M569_00086 M569_12084 M569_08345 M569_16338 M569_02294 M569_03061 M569_01572 M569_17088 M569_00511 M569_05123 M569_02497 M569_05180 M569_17411
M569_09558 M569_03641 M569_01818 M569_03241 M569_10298 M569_10113 M569_07520 M569_08740 M569_10397 M569_03639 M569_06671 M569_10538 M569_10710 M569_15126 M569_03189 M569_14037 M569_04300 M569_14155 M569_04877 M569_02398 M569_09438 M569_03573 M569_02819 M569_01304 M569_05958
M569_08072 M569_11161 M569_04322 M569_09000 M569_01323 M569_12866 M569_16449 M569_02290 M569_08698 M569_12575 M569_09533 M569_09633 M569_06997 M569_01731 M569_15926 M569_07144 M569_00397 M569_08427 M569_10990 M569_13979 M569_16156 M569_12351 M569_03164 M569_11459 M569_12823
M569_09128 M569_06585 M569_06426 M569_01847 M569_13680 M569_06985 M569_00596 M569_06214 M569_09066 M569_15119 M569_03354 M569_09170 M569_08628 M569_14989 M569_05067 M569_05945 M569_17687 M569_11744 M569_17259 M569_01026 M569_04168 M569_13439 M569_08262 M569_02065 M569_11982
M569_08979 M569_02931 M569_16788 M569_02022 M569_07349 M569_16614 M569_09582 M569_10517 M569_00851 M569_06780 M569_00577 M569_15572 M569_03329 M569_05134 M569_10429 M569_06845 M569_04112 M569_08533 M569_03365 M569_06284 M569_05211 M569_16079 M569_13993 M569_13766 M569_09383
M569_08759 M569_12018 M569_16721 M569_08258 M569_00919 M569_14505 M569_03650 M569_05626 M569_09086 M569_07577 M569_03493 M569_11946 M569_13791 M569_13212 M569_05980 M569_07322 M569_14004 M569_02555 M569_15793 M569_15895 M569_09266 M569_01779 M569_13160 M569_01530 M569_05712
M569_01671 M569_02335 M569_17453 M569_15153 M569_07959 M569_04916 M569_11873 M569_11435 M569_07213 M569_02798 M569_05394 M569_04142 M569_15512 M569_04962 M569_04859 M569_14241 M569_07370 M569_12390 M569_14503 M569_14246 M569_06288 M569_16188 M569_11596 M569_00632 M569_16116
M569_15660 M569_17489 M569_10772 M569_04598 M569_00435 M569_13941 M569_15254 M569_13318 M569_10885 M569_00385 M569_10687 M569_10720 M569_11539 M569_10130 M569_13135 M569_17676 M569_05114 M569_13670 M569_10108 M569_01604 M569_15317 M569_14143 M569_15600 M569_11754 M569_15865
M569_10273 M569_09333 M569_00182 M569_07034 M569_03967 M569_11055 M569_14077 M569_07383 M569_15091 M569_13018 M569_15443 M569_07774 M569_07104 M569_03687 M569_02626 M569_13372 M569_16031 M569_04154 M569_08394 M569_14435 M569_11787 M569_04149 M569_13910 M569_16172 M569_04791
M569_14206 M569_00880 M569_06957 M569_04037 M569_17555 M569_07024 M569_05412 M569_03474 M569_06021 M569_05688 M569_10021 M569_04867 M569_14661 M569_14986 M569_13102 M569_09174 M569_12428 M569_05483 M569_10420 M569_09830 M569_06749 M569_08031 M569_11724 M569_07949 M569_01472
M569_02665 M569_08086 M569_12452 M569_11613 M569_06386 M569_10465 M569_06490 M569_16511 M569_03350 M569_15061 M569_00088 M569_10585 M569_04135 M569_10551 M569_09248 M569_15261 M569_16269 M569_04283 M569_12174 M569_03458 M569_03340 M569_12433 M569_03776 M569_09015 M569_01956
M569_10313 M569_13221 M569_04243 M569_03790 M569_06107 M569_05495 M569_09058 M569_11990 M569_05640 M569_01804 M569_15610 M569_06521 M569_08411 M569_10777 M569_17227 M569_10653 M569_09748 M569_15758 M569_06483 M569_00714 M569_00344 M569_15055 M569_02484 M569_17179 M569_14976
M569_03795 M569_17114 M569_09089 M569_04779 M569_07228 M569_01679 M569_14388 M569_14671 M569_05170 M569_08495 M569_14546 M569_13216 M569_09085 M569_01182 M569_01294 M569_01560 M569_04178 M569_03411 M569_15336 M569_14333 M569_12620 M569_15326 M569_12629 M569_14061 M569_04228
M569_07853 M569_01518 M569_11284 M569_03473 M569_09065 M569_07030 M569_02883 M569_07147 M569_07218 M569_08076 M569_14543 M569_06885 M569_11521 M569_15073 M569_06753 M569_09043 M569_08433 M569_16555 M569_16112 M569_15377 M569_04945 M569_10266 M569_11934 M569_01905 M569_04159
M569_12272 M569_14862 M569_05568 M569_06873 M569_10363 M569_01434 M569_03721 M569_05360 M569_05323 M569_05921 M569_11287 M569_05442 M569_16787 M569_13863 M569_03381 M569_15310 M569_01544 M569_05420 M569_07047 M569_04866 M569_07117 M569_08729 M569_13523 M569_15714 M569_04611
M569_12984 M569_04254 M569_07881 M569_17153 M569_06654 M569_15410 M569_04597 M569_03815 M569_04463 M569_01973 M569_07422 M569_15528 M569_15309 M569_04981 M569_17628 M569_04978 M569_11368 M569_16771 M569_13142 M569_02994 M569_05182 M569_04048 M569_13884 M569_17118 M569_04364
M569_17485 M569_04523 M569_08448 M569_08995 M569_03312 M569_05193 M569_16034 M569_08337 M569_14373 M569_16619 M569_00852 M569_02157 M569_04147 M569_10798 M569_07010 M569_03996 M569_01462 M569_05629 M569_04983 M569_11582 M569_06197 M569_13789 M569_02458 M569_00973 M569_05345
M569_07540 M569_08551 M569_04292 M569_04307 M569_01401 M569_11192 M569_14975 M569_01876 M569_09302 M569_14360 M569_07565 M569_02882 M569_09724 M569_02214 M569_03531 M569_11932 M569_06904 M569_04985 M569_07404 M569_14393 M569_15422 M569_13980 M569_03363 M569_17384 M569_09947
M569_06267 M569_07761 M569_12412 M569_05624 M569_06360 M569_14054 M569_08018 M569_15175 M569_02501 M569_13270 M569_17542 M569_08349 M569_11619 M569_00859 M569_13447 M569_10874 M569_11188 M569_03744 M569_09230 M569_03356 M569_13311 M569_02586 M569_06781 M569_01292 M569_16877
M569_01538 M569_14606 M569_12674 M569_13416 M569_16288 M569_07497 M569_17431 M569_10274 M569_02439 M569_04018 M569_14336 M569_16072 M569_15745 M569_07350 M569_11812 M569_00158 M569_03897 M569_04939 M569_01028 M569_06698 M569_08835 M569_12436 M569_08249 M569_03024 M569_03686
M569_04054 M569_01378 M569_03988 M569_14270 M569_15554 M569_12504 M569_06138 M569_15070 M569_07323 M569_10101 M569_14106 M569_10817 M569_12156 M569_04882 M569_08303 M569_14302 M569_01583 M569_15049 M569_15577 M569_01491 M569_02943 M569_09236 M569_05215 M569_12941 M569_01350
M569_04021 M569_03911 M569_01166 M569_15679 M569_03515 M569_01165 M569_08338 M569_05280 M569_04332 M569_07608 M569_12482 M569_06322 M569_00882 M569_14074 M569_09668 M569_10646 M569_01230 M569_05085 M569_05695 M569_11029 M569_10652 M569_14599 M569_12214 M569_13159 M569_00682
M569_02286 M569_12063 M569_05266 M569_03014 M569_09956 M569_02517 M569_11833 M569_04497 M569_04569 M569_11135 M569_13747 M569_16101 M569_13861 M569_05666 M569_09607 M569_12038 M569_08937 M569_11012 M569_11993 M569_04075 M569_12077 M569_06071 M569_16528 M569_09053 M569_17570
M569_14091 M569_10734 M569_01554 M569_05254 M569_14647 M569_11576 M569_04565 M569_01084 M569_06042 M569_08379 M569_10657 M569_02203 M569_02006 M569_13196 M569_15929 M569_02886 M569_03752 M569_07336 M569_04262 M569_06380 M569_00723 M569_10260 M569_05222 M569_17405 M569_14711
M569_05186 M569_10250 M569_16876 M569_08399 M569_14882 M569_10759 M569_13515 M569_11583 M569_08160 M569_01865 M569_13529 M569_12708 M569_06740 M569_12842 M569_02688 M569_01185 M569_09645 M569_15285 M569_04105 M569_16210 M569_07823 M569_05104 M569_02518 M569_06166 M569_16628
M569_09280 M569_01652 M569_05864 M569_08311 M569_04277 M569_04820 M569_01838 M569_03225 M569_16299 M569_17572 M569_08288 M569_02960 M569_07747 M569_00895 M569_06797 M569_16588 M569_10776 M569_03444 M569_10639 M569_07494 M569_14553 M569_15220 M569_12078 M569_07272 M569_08183
M569_14806 M569_10651 M569_15711 M569_02357 M569_01116 M569_15999 M569_12397 M569_03015 M569_16839 M569_06158 M569_13704 M569_12779 M569_07668 M569_10270 M569_10110 M569_10023 M569_02694 M569_03122 M569_14397 M569_04325 M569_13743 M569_06725 M569_05145 M569_04213 M569_02088
M569_05735 M569_15282 M569_07590 M569_14048 M569_07991 M569_09832 M569_04688 M569_08365 M569_10864 M569_16330 M569_14555 M569_11865 M569_02859 M569_07917 M569_13366 M569_04482 M569_12196 M569_10675 M569_02870 M569_07328 M569_01579 M569_03107 M569_07755 M569_14491 M569_09911
M569_03276 M569_01962 M569_09600 M569_10743 M569_09858 M569_02148 M569_00907 M569_08806 M569_16117 M569_16934 M569_01124 M569_12290 M569_11658 M569_08322 M569_02643 M569_00324 M569_10159 M569_16987 M569_13144 M569_13783 M569_07569 M569_03691 M569_12812 M569_06518 M569_15724
M569_12604 M569_01642 M569_07662 M569_09356 M569_15461 M569_10608 M569_08597 M569_14847 M569_15553 M569_01510 M569_14800 M569_17129 M569_10782 M569_09836 M569_11756 M569_13328 M569_11843 M569_08692 M569_01690 M569_04797 M569_13799 M569_06656 M569_04439 M569_09516 M569_04948
M569_08346 M569_03491 M569_06103 M569_01363 M569_03592 M569_06623 M569_00977 M569_14323 M569_09634 M569_06002 M569_01095 M569_02644 M569_04280 M569_06776 M569_16215 M569_15650 M569_14432 M569_00458 M569_09785 M569_10199 M569_09459 M569_01155 M569_17240 M569_03719 M569_14328
M569_03998 M569_07676 M569_00111 M569_00777 M569_12291 M569_09425 M569_14716 M569_00613 M569_15024 M569_08999 M569_06111 M569_00665 M569_03739 M569_03869 M569_03985 M569_02367 M569_09730 M569_02981 M569_00792 M569_14760 M569_03254 M569_02260 M569_08639 M569_00189 M569_10916
M569_11151 M569_16670 M569_08015 M569_07335 M569_12673 M569_02179 M569_15874 M569_08014 M569_16518 M569_12202 M569_02129 M569_03656 M569_10373 M569_06055 M569_17074 M569_00386 M569_00964 M569_03404 M569_02317 M569_11598 M569_15158 M569_07120 M569_10569 M569_07693 M569_09095
M569_03586 M569_17079 M569_13492 M569_08812 M569_07342 M569_05544 M569_14846 M569_03037 M569_02979 M569_15248 M569_13468 M569_06567 M569_10034 M569_15118 M569_05149 M569_16060 M569_07020 M569_15078 M569_03482 M569_11324 M569_02922 M569_17536 M569_02461 M569_01695 M569_09312
M569_11581 M569_05389 M569_06247 M569_10196 M569_03417 M569_12506 M569_15731 M569_11229 M569_03786 M569_06403 M569_13050 M569_05242 M569_12631 M569_17250 M569_11907 M569_13991 M569_14535 M569_00843 M569_15485 M569_11842 M569_04813 M569_02524 M569_13217 M569_05615 M569_12501
M569_05769 M569_14735 M569_06715 M569_08513 M569_17561 M569_05074 M569_07562 M569_14343 M569_07476 M569_12136 M569_00725 M569_16805 M569_05098 M569_05819 M569_15140 M569_01984 M569_06614 M569_13953 M569_12058 M569_13651 M569_09859 M569_13948 M569_16668 M569_07000 M569_07735
M569_07098 M569_11046 M569_06341 M569_11908 M569_11715 M569_16090 M569_13703 M569_15433 M569_03000 M569_07077 M569_06058 M569_08053 M569_00630 M569_16504 M569_16180 M569_07249 M569_14581 M569_11853 M569_08359 M569_02744 M569_06660 M569_11058 M569_12756 M569_08386 M569_11197
M569_17089 M569_13065 M569_09057 M569_01365 M569_00475 M569_04558 M569_08397 M569_05037 M569_09181 M569_12203 M569_08052 M569_06451 M569_16533 M569_13917 M569_09707 M569_02318 M569_02479 M569_09412 M569_05289 M569_02894 M569_04596 M569_08510 M569_13011 M569_04510 M569_03309
M569_14512 M569_00183 M569_10218 M569_03103 M569_03273 M569_06082 M569_08461 M569_15648 M569_09594 M569_15108 M569_08599 M569_04638 M569_03570 M569_10790 M569_15304 M569_09152 M569_12552 M569_01465 M569_10334 M569_07200 M569_04926 M569_00268 M569_12494 M569_07952 M569_05770
M569_12004 M569_00601 M569_06558 M569_14733 M569_08949 M569_12413 M569_15908 M569_17184 M569_10499 M569_16713 M569_15164 M569_12085 M569_02259 M569_12882 M569_00135 M569_01321 M569_00768 M569_16336 M569_14912 M569_04074 M569_14122 M569_11132 M569_00399 M569_10828 M569_11763
M569_11226 M569_03894 M569_09259 M569_03529 M569_05267 M569_04851 M569_10689 M569_04214 M569_11025 M569_12766 M569_05850 M569_13859 M569_01015 M569_12171 M569_07867 M569_02837 M569_06231 M569_16600 M569_12540 M569_16388 M569_12931 M569_15172 M569_16392 M569_00765 M569_12579
M569_05628 M569_07462 M569_13364 M569_15478 M569_12523 M569_12467 M569_02884 M569_00036 M569_08257 M569_16772 M569_03322 M569_06606 M569_08030 M569_03287 M569_01841 M569_15942 M569_14547 M569_04997 M569_07206 M569_12416 M569_13793 M569_05253 M569_15458 M569_01758 M569_09845
M569_08122 M569_13702 M569_01683 M569_08767 M569_11633 M569_07222 M569_08820 M569_14082 M569_14014 M569_12878 M569_09275 M569_00897 M569_11501 M569_17664 M569_02189 M569_02705 M569_01886 M569_12431 M569_12248 M569_00288 M569_15934 M569_06879 M569_05156 M569_12593 M569_04276
M569_10628 M569_07334 M569_01557 M569_08604 M569_17007 M569_11465 M569_06931 M569_05404 M569_09020 M569_05393 M569_14725 M569_14335 M569_01667 M569_03374 M569_15484 M569_11215 M569_08815 M569_06723 M569_09440 M569_05293 M569_09738 M569_13971 M569_00509 M569_16444 M569_17187
M569_13353 M569_17035 M569_14936 M569_12702 M569_04317 M569_09635 M569_08821 M569_10490 M569_03295 M569_04814 M569_12359 M569_14695 M569_02045 M569_10489 M569_15501 M569_12422 M569_02602 M569_09698 M569_06335 M569_16868 M569_06847 M569_14389 M569_10035 M569_06162 M569_05011
M569_03488 M569_13880 M569_15901 M569_10082 M569_01858 M569_06822 M569_01880 M569_07760 M569_12395 M569_04348 M569_15582 M569_08816 M569_11670 M569_07859 M569_09282 M569_14586 M569_02787 M569_09240 M569_14075 M569_08269 M569_09740

Regulon: M569_08782 targets
